Organism: Micromonospora matsumotoense. Proteins placed by automatic annotation (unreviewed entries).

Sub-pathway: 5-aminolevulinate from L-glutamyl-tRNA(Glu)
Step 1 of 2: glutamyl-tRNA reductase (EC 1.2.1.70). Genes: hemA (GA0070216_103492, A0A1C4WP06)
  (S)-4-amino-5-oxopentanoate + tRNA(Glu) + NADP(+) = L-glutamyl-tRNA(Glu) + NADPH + H(+) [RHEA:12344]
Step 2 of 2: glutamate-1-semialdehyde 2,1-aminomutase (EC 5.4.3.8). Genes: hemL (GA0070216_10580, A0A1C4XPG8)
  (S)-4-amino-5-oxopentanoate = 5-aminolevulinate [RHEA:14265]

Sub-pathway: coproporphyrinogen-III from 5-aminolevulinate
Step 1 of 4: porphobilinogen synthase (EC 4.2.1.24). Genes: GA0070216_103489 (A0A1C4WP46)
  2 5-aminolevulinate = porphobilinogen + 2 H2O + H(+) [RHEA:24064]
Step 4 of 4: uroporphyrinogen decarboxylase (EC 4.1.1.37). Genes: hemE (GA0070216_112110, A0A1C5A087)
  uroporphyrinogen III + 4 H(+) = coproporphyrinogen III + 4 CO2 [RHEA:19865]

Pathway: protoporphyrin-IX biosynthesis (porphyrin-containing compound metabolism) in Micromonospora matsumotoense.
